Glycolysis in Faecalibacillus intestinalis 14EGH31

Genome GCF_015097455.1 (Erysipelotrichia); 10 of 18 orthologous groups present.

- Pgi, Glucose-6-phosphate isomerase (COG0166; EC 5.3.1.9): Fi14EGH31_RS05660 (WP_022001227.1, 426 aa)
  alpha-D-glucose 6-phosphate = beta-D-fructose 6-phosphate
- PfkA, 6-phosphofructokinase, ATP- or PPi-dependent (COG0205; EC 2.7.1.11;EC 2.7.1.90): Fi14EGH31_RS03335 (WP_022001339.1, 319 aa), Fi14EGH31_RS04205 (WP_022000852.1, 411 aa), Fi14EGH31_RS06405 (WP_117782276.1, 372 aa), Fi14EGH31_RS10310 (WP_022002930.1, 319 aa), Fi14EGH31_RS11175 (WP_107029574.1, 355 aa)
  beta-D-fructose 6-phosphate + ATP = beta-D-fructose 1,6-bisphosphate + ADP + H(+); beta-D-fructose 6-phosphate + diphosphate = beta-D-fructose 1,6-bisphosphate + phosphate + H(+)
- RbsK, 6-phosphofructokinase, ribokinase family (COG0524; EC 2.7.1.11): Fi14EGH31_RS08310 (WP_200764698.1, 311 aa), Fi14EGH31_RS13115 (WP_117782754.1, 247 aa)
  beta-D-fructose 6-phosphate + ATP = beta-D-fructose 1,6-bisphosphate + ADP + H(+)
- Fba, Fructose bisphosphate aldolase, class II (COG0191; EC 4.1.2.13): Fi14EGH31_RS13975 (WP_118346710.1, 288 aa)
  beta-D-fructose 1,6-bisphosphate = D-glyceraldehyde 3-phosphate + dihydroxyacetone phosphate
- TpiA, Triosephosphate isomerase (COG0149; EC 5.3.1.1): Fi14EGH31_RS02450 (WP_022002409.1, 247 aa)
  D-glyceraldehyde 3-phosphate = dihydroxyacetone phosphate
- GapA, Glyceraldehyde-3-phosphate dehydrogenase (COG0057; EC 1.2.1.12): Fi14EGH31_RS12825 (WP_022001253.1, 337 aa)
  D-glyceraldehyde 3-phosphate + phosphate + NAD(+) = (2R)-3-phospho-glyceroyl phosphate + NADH + H(+)
- Pgk, 3-phosphoglycerate kinase (COG0126; EC 2.7.2.3): Fi14EGH31_RS02445 (WP_022002408.1, 394 aa)
  (2R)-3-phosphoglycerate + ATP = (2R)-3-phospho-glyceroyl phosphate + ADP
- GpmI, Phosphoglycerate mutase, BPG-independent (COG0696; EC 5.4.2.12): Fi14EGH31_RS03320 (WP_022001336.1, 506 aa)
  (2R)-2-phosphoglycerate = (2R)-3-phosphoglycerate
- Eno, Enolase (COG0148; EC 4.2.1.11): Fi14EGH31_RS08530 (WP_022001698.1, 429 aa)
  (2R)-2-phosphoglycerate = phosphoenolpyruvate + H2O
- PykF, Pyruvate kinase (COG0469; EC 2.7.1.40): Fi14EGH31_RS04795 (WP_022002178.1, 476 aa), Fi14EGH31_RS10305 (WP_022002929.1, 477 aa)
  pyruvate + ATP = phosphoenolpyruvate + ADP + H(+)
Not found in this genome: Glk (COG0837), Hxk (COG5026), OxdD (COG2140), Pfk2 (COG4809), Fba1 (COG3588), FbaB (COG1830), GpmA (COG0588), ApgM (COG3635)
